IMP biosynthesis via de novo pathway in Helicobacter brantae

Class: Purine metabolism. Proteins placed by automatic annotation (unreviewed entries).

Sub-pathway: IMP from 5-formamido-1-(5-phospho-D-ribosyl)imidazole-4-carboxamide
Step 1 of 1: IMP cyclohydrolase (EC 3.5.4.10); phosphoribosylaminoimidazolecarboxamide formyltransferase (EC 2.1.2.3). Genes: purH (CQA58_01515, A0A3D8J4E3)
  IMP + H2O = 5-formamido-1-(5-phospho-D-ribosyl)imidazole-4-carboxamide [RHEA:18445]
  (6R)-10-formyltetrahydrofolate + 5-amino-1-(5-phospho-beta-D-ribosyl)imidazole-4-carboxamide = 5-formamido-1-(5-phospho-D-ribosyl)imidazole-4-carboxamide + (6S)-5,6,7,8-tetrahydrofolate [RHEA:22192]

Sub-pathway: N(1)-(5-phospho-D-ribosyl)glycinamide from 5-phospho-alpha-D-ribose 1-diphosphate
Step 1 of 2: amidophosphoribosyltransferase (EC 2.4.2.14). Genes: purF (CQA58_06785, A0A3D8IYV3)
  5-phospho-beta-D-ribosylamine + L-glutamate + diphosphate = 5-phospho-alpha-D-ribose 1-diphosphate + L-glutamine + H2O [RHEA:14905]
Step 2 of 2: phosphoribosylamine--glycine ligase (EC 6.3.4.13). Genes: purD (CQA58_07195, A0A3D8IWN1)
  5-phospho-beta-D-ribosylamine + glycine + ATP = N(1)-(5-phospho-beta-D-ribosyl)glycinamide + ADP + phosphate + H(+) [RHEA:17453]

Sub-pathway: N(2)-formyl-N(1)-(5-phospho-D-ribosyl)glycinamide from N(1)-(5-phospho-D-ribosyl)glycinamide (10-formyl THF route)
Step 1 of 1: phosphoribosylglycinamide formyltransferase 1 (EC 2.1.2.2). Genes: purN (CQA58_04470, A0A3D8J0T6)
  N(1)-(5-phospho-beta-D-ribosyl)glycinamide + (6R)-10-formyltetrahydrofolate = N(2)-formyl-N(1)-(5-phospho-beta-D-ribosyl)glycinamide + (6S)-5,6,7,8-tetrahydrofolate + H(+) [RHEA:15053]

Sub-pathway: 5-amino-1-(5-phospho-D-ribosyl)imidazole from N(2)-formyl-N(1)-(5-phospho-D-ribosyl)glycinamide
Step 1 of 2: phosphoribosylformylglycinamidine synthase (EC 6.3.5.3). Genes: purL (CQA58_03855, A0A3D8J2D1), purS (CQA58_00725, A0A3D8J5T9)
  N(2)-formyl-N(1)-(5-phospho-beta-D-ribosyl)glycinamide + L-glutamine + ATP + H2O = 2-formamido-N(1)-(5-O-phospho-beta-D-ribosyl)acetamidine + L-glutamate + ADP + phosphate + H(+) [RHEA:17129]
Step 1 of 2: phosphoribosylformylglycinamidine synthase (EC 6.3.5.3); glutaminase (EC 3.5.1.2). Genes: purQ (CQA58_00730, A0A3D8J3Q6)
  N(2)-formyl-N(1)-(5-phospho-beta-D-ribosyl)glycinamide + L-glutamine + ATP + H2O = 2-formamido-N(1)-(5-O-phospho-beta-D-ribosyl)acetamidine + L-glutamate + ADP + phosphate + H(+) [RHEA:17129]
  L-glutamine + H2O = L-glutamate + NH4(+) [RHEA:15889]
Step 2 of 2: phosphoribosylformylglycinamidine cyclo-ligase (EC 6.3.3.1). Genes: purM (CQA58_02100, A0A3D8J2V9)
  2-formamido-N(1)-(5-O-phospho-beta-D-ribosyl)acetamidine + ATP = 5-amino-1-(5-phospho-beta-D-ribosyl)imidazole + ADP + phosphate + H(+) [RHEA:23032]

Sub-pathway: 5-amino-1-(5-phospho-D-ribosyl)imidazole-4-carboxylate from 5-amino-1-(5-phospho-D-ribosyl)imidazole (N5-CAIR route)
Step 2 of 2: 5-(carboxyamino)imidazole ribonucleotide mutase (EC 5.4.99.18). Genes: purE (CQA58_05805, A0A3D8IYK6)
  5-carboxyamino-1-(5-phospho-D-ribosyl)imidazole + H(+) = 5-amino-1-(5-phospho-D-ribosyl)imidazole-4-carboxylate [RHEA:13193]

Sub-pathway: 5-amino-1-(5-phospho-D-ribosyl)imidazole-4-carboxamide from 5-amino-1-(5-phospho-D-ribosyl)imidazole-4-carboxylate
Step 1 of 2: phosphoribosylaminoimidazolesuccinocarboxamide synthase (EC 6.3.2.6). Genes: purC (CQA58_00720, A0A3D8J4J7)
  5-amino-1-(5-phospho-D-ribosyl)imidazole-4-carboxylate + L-aspartate + ATP = (2S)-2-[5-amino-1-(5-phospho-beta-D-ribosyl)imidazole-4-carboxamido]succinate + ADP + phosphate + 2 H(+) [RHEA:22628]
Step 2 of 2: adenylosuccinate lyase (EC 4.3.2.2). Genes: CQA58_03200 (A0A3D8J2Q3)
  N(6)-(1,2-dicarboxyethyl)-AMP = fumarate + AMP [RHEA:16853]
  (2S)-2-[5-amino-1-(5-phospho-beta-D-ribosyl)imidazole-4-carboxamido]succinate = 5-amino-1-(5-phospho-beta-D-ribosyl)imidazole-4-carboxamide + fumarate [RHEA:23920]

Sub-pathway: formate from 10-formyl-5,6,7,8-tetrahydrofolate
Step 1 of 1: formyltetrahydrofolate deformylase (EC 3.5.1.10). Genes: purU (CQA58_04370, A0A3D8J0M6)
  (6R)-10-formyltetrahydrofolate + H2O = (6S)-5,6,7,8-tetrahydrofolate + formate + H(+) [RHEA:19833]
